Organism: Flavivirga eckloniae. Proteins placed by automatic annotation (unreviewed entries).

Sub-pathway: FMN from riboflavin (ATP route)
Step 1 of 1: riboflavin kinase (EC 2.7.1.26); FAD synthase (EC 2.7.7.2). Genes: C1H87_13830 (A0A2K9PRQ5)
  riboflavin + ATP = FMN + ADP + H(+) [RHEA:14357]
  FMN + ATP + H(+) = FAD + diphosphate [RHEA:17237]

Pathway: FMN biosynthesis (cofactor biosynthesis) in Flavivirga eckloniae.
